Organism: Allolucifera butyrica. Proteins placed by automatic annotation (unreviewed entries).

Member: phosphatidylglycerol--prolipoprotein diacylglyceryl transferase (EC 2.5.1.145). Genes: lgt (LUCI_2030, A0A498R5R3), lgt (LUCI_3537, A0A498R681)
  L-cysteinyl-[prolipoprotein] + a 1,2-diacyl-sn-glycero-3-phospho-(1'-sn-glycerol) = an S-1,2-diacyl-sn-glyceryl-L-cysteinyl-[prolipoprotein] + sn-glycerol 1-phosphate + H(+) [RHEA:56712]

Pathway: lipoprotein biosynthesis (diacylglyceryl transfer) (protein modification) in Allolucifera butyrica.
